Murein Recycling in Allofrancisella guangzhouensis 08HL01032
Subsystem of EMBL GEMs Allofrancisella guangzhouensis 08HL01032, a genome-scale metabolic model of Allofrancisella guangzhouensis 08HL01032. It holds 20 reactions and 9 genes.
The model file names no subsystems; reactions are grouped by the subsystem or pathway that their identifiers have in BiGG, VMH, KEGG or MetaCyc, so a group may be only a fragment of its pathway.

1. GlcNAc-anhMurNAc transport in via proton symport (periplasm)
   N-Acetyl-D-glucosamine(anhydrous)N-Acetylmuramic acid [periplasm] + H+ [periplasm] -> N-Acetyl-D-glucosamine(anhydrous)N-Acetylmuramic acid [cytosol] + H+ [cytosol]
   Genes: WP_039123185.1

2. N-Acetyl-D-glucosamine(anhydrous)N-Acetylmuramyl beta -1,4-N-acetylglucosaminidase
   N-Acetyl-D-glucosamine(anhydrous)N-Acetylmuramic acid + H2O -> N-Acetyl-D-glucosamine + 1,6-anhydrous-N-Acetylmuramate  (cytosol)

3. N-acetylglucosamine kinase, EC 2.7.1.59
   N-Acetyl-D-glucosamine + ATP -> N-Acetyl-D-glucosamine 6-phosphate + ADP + H+  (cytosol)

4. 1,6-anhydrous-N-Acetylmuramate kinase
   1,6-anhydrous-N-Acetylmuramate + ATP + H2O -> N-acetylmuramate 6-phosphate + ADP + H+  (cytosol)
   Genes: WP_039125047.1

5. Murein D,D-endopeptidase (murein5px4p) (periplasm)
   H2O + Two disacharide linked murein units, pentapeptide crosslinked tetrapeptide (A2pm->D-ala) (middle of chain) -> Two linked disacharide pentapeptide and tetrapeptide murein units (uncrosslinked, middle of chain)  (periplasm)
   Genes: WP_084593831.1

6. Murein D,D-endopeptidase (murein4px4px4p) (periplasm)
   H2O + Three disacharide linked murein units (tetrapeptide crosslinked tetrapeptide (A2pm->D-ala) & tetrapeptide corsslinked tetrapeptide (A2pm->D-ala)) (middle of chain) -> Three disacharide linked murein units (tetrapeptide crosslinked tetrapeptide (A2pm->D-ala), one uncrosslinked tetrapaptide) (middle of chain)  (periplasm)
   Genes: WP_084593831.1

7. Murein lytic transglycosylase (murein4px4p4p) (periplasm)
   Three disacharide linked murein units (tetrapeptide crosslinked tetrapeptide (A2pm->D-ala), one uncrosslinked tetrapaptide) (middle of chain) -> N-Acetyl-D-glucosamine(anhydrous)N-Acetylmuramyl-tetrapeptide + Two disacharide linked murein units, tetrapeptide corsslinked tetrapeptide (A2pm->D-ala) (middle of chain)  (periplasm)
   Genes: WP_039124321.1 or WP_039125209.1

8. GlcNAc-anhMurNAc tetrapeptide transport in via proton symport (periplasm)
   N-Acetyl-D-glucosamine(anhydrous)N-Acetylmuramyl-tetrapeptide [periplasm] + H+ [periplasm] -> N-Acetyl-D-glucosamine(anhydrous)N-Acetylmuramyl-tetrapeptide [cytosol] + H+ [cytosol]
   Genes: WP_039123185.1

9. N-Acetyl-D-glucosamine(anhydrous)N-Acetylmuramyl-tetrapeptide amidase
   N-Acetyl-D-glucosamine(anhydrous)N-Acetylmuramyl-tetrapeptide + H2O -> L-alanine-D-glutamate-meso-2,6-diaminoheptanedioate-D-alanine + N-Acetyl-D-glucosamine(anhydrous)N-Acetylmuramic acid  (cytosol)
   Genes: WP_039122975.1

10. UDP-N-acetylmuramate:L-alanyl-gamma-D-glutamyl-meso-diaminopimelate-D-alanine ligase
   L-alanine-D-glutamate-meso-2,6-diaminoheptanedioate-D-alanine + ATP + UDP-N-acetylmuramate -> ADP + H+ + Phosphate + UDP-N-acetylmuramoyl-L-alanyl-D-gamma-glutamyl-meso-2,6-diaminopimelate-D-alanine  (cytosol)
   Genes: WP_039125057.1

11. UDP-N-acetylmuramoyl-L-alanyl-D-gamma-glutamyl-meso-2,6-diaminopimelate-D-alanine L,D-carboxypeptidase
   H2O + UDP-N-acetylmuramoyl-L-alanyl-D-gamma-glutamyl-meso-2,6-diaminopimelate-D-alanine -> D-Alanine + UDP-N-acetylmuramoyl-L-alanyl-D-gamma-glutamyl-meso-2,6-diaminopimelate  (cytosol)

12. Murein D,D-endopeptidase (murein4px4p) (periplasm)
   H2O + Two disacharide linked murein units, tetrapeptide corsslinked tetrapeptide (A2pm->D-ala) (middle of chain) -> Two linked disacharide tetrapeptide murein units (uncrosslinked, middle of chain)  (periplasm)
   Genes: WP_084593831.1

13. Murein lytic transglycosylase (murein4p4p) (periplasm)
   Two linked disacharide tetrapeptide murein units (uncrosslinked, middle of chain) -> 2 N-Acetyl-D-glucosamine(anhydrous)N-Acetylmuramyl-tetrapeptide  (periplasm)
   Genes: WP_039124321.1 or WP_039125209.1

14. Murein L,D-endopeptidase (murein3px3p) (periplasm)
   H2O + Two disacharide linked murein units, tripeptide crosslinked tripeptide (A2pm->A2pm) (middle of chain) -> Two linked disacharide tripeptide murein units (uncrosslinked, middle of chain)  (periplasm)
   Genes: WP_039123251.1 or WP_039125135.1

15. Murein lytic transglycosylase (murein3p3p) (periplasm)
   Two linked disacharide tripeptide murein units (uncrosslinked, middle of chain) -> 2 N-Acetyl-D-glucosamine(anhydrous)N-Acetylmuramyl-tripeptide  (periplasm)
   Genes: WP_039124321.1 or WP_039125209.1

16. GlcNAc-anhMurNAc tripeptide transport in via proton symport (periplasm)
   N-Acetyl-D-glucosamine(anhydrous)N-Acetylmuramyl-tripeptide [periplasm] + H+ [periplasm] -> N-Acetyl-D-glucosamine(anhydrous)N-Acetylmuramyl-tripeptide [cytosol] + H+ [cytosol]
   Genes: WP_039123185.1

17. N-Acetyl-D-glucosamine(anhydrous)N-Acetylmuramyl-tripeptide amidase
   N-Acetyl-D-glucosamine(anhydrous)N-Acetylmuramyl-tripeptide + H2O -> L-alanine-D-glutamate-meso-2,6-diaminoheptanedioate + N-Acetyl-D-glucosamine(anhydrous)N-Acetylmuramic acid  (cytosol)
   Genes: WP_039122975.1

18. UDP-N-acetylmuramate:L-alanyl-gamma-D-glutamyl-meso-diaminopimelate ligase
   L-alanine-D-glutamate-meso-2,6-diaminoheptanedioate + ATP + UDP-N-acetylmuramate -> ADP + H+ + Phosphate + UDP-N-acetylmuramoyl-L-alanyl-D-gamma-glutamyl-meso-2,6-diaminopimelate  (cytosol)
   Genes: WP_039125057.1

19. Murein L,D-endopeptidase (murein5px3p) (periplasm)
   H2O + Two disacharide linked murein units, pentapeptide corsslinked tripeptide (A2pm->A2pm) (middle of chain) -> Two linked disacharide pentapeptide and tripeptide murein units (uncrosslinked, middle of chain)  (periplasm)
   Genes: WP_039123251.1 or WP_039125135.1

20. Murein lytic transglycosylase (murein4p3p) (periplasm)
   Two linked disacharide tetrapeptide and tripeptide murein units (uncrosslinked, middle of chain) -> N-Acetyl-D-glucosamine(anhydrous)N-Acetylmuramyl-tripeptide + N-Acetyl-D-glucosamine(anhydrous)N-Acetylmuramyl-tetrapeptide  (periplasm)
   Genes: WP_039124321.1 or WP_039125209.1